Clusters of the STRING functional association network
Organism: Nematostella vectensis
Each line gives the genes, then the name.

v1g79799, v1g197092, v1g239011, v1g63580, v1g60795, v1g91819, v1g92292, v1g36039, v1g94642, v1g94580, v1g203264, v1g97371, v1g241631, v1g241764, v1g204995, v1g242297, v1g101636, v1g206950, v1g45593, v1g209555, v1g72810, v1g112845, v1g210602, v1g171519, v1g121344, v1g55150, v1g55712, v1g172382, v1g246359, v1g124792, v1g125002, v1g45158, v1g17370, v1g127125, v1g193584, v1g5059, v1g52098, v1g139164, v1g139332, v1g195416, v1g223274, v1g46956, v1g151232, v1g224166, v1g224460 -> ANK repeat
v1g197092, v1g239011, v1g63580, v1g60795, v1g91819, v1g36039, v1g94642, v1g94580, v1g97371, v1g241764, v1g204995, v1g101636, v1g206950, v1g45593, v1g209555, v1g72810, v1g112845, v1g210602, v1g171519, v1g121344, v1g55150, v1g55712, v1g172382, v1g246359, v1g124792, v1g125002, v1g45158, v1g17370, v1g127125, v1g193584, v1g5059, v1g139164, v1g139332, v1g195416, v1g223274, v1g46956, v1g151232, v1g224460 -> ANK repeat
v1g197092, v1g239011, v1g63580, v1g60795, v1g91819, v1g36039, v1g94642, v1g94580, v1g97371, v1g241764, v1g204995, v1g101636, v1g206950, v1g45593, v1g112845, v1g210602, v1g171519, v1g121344, v1g55150, v1g55712, v1g172382, v1g246359, v1g124792, v1g125002, v1g45158, v1g5059, v1g139164, v1g139332, v1g223274, v1g46956, v1g151232, v1g224460 -> ANK repeat
v1g197092, v1g239011, v1g63580, v1g60795, v1g91819, v1g36039, v1g94642, v1g94580, v1g97371, v1g241764, v1g204995, v1g101636, v1g206950, v1g45593, v1g112845, v1g121344, v1g55712, v1g172382, v1g246359, v1g124792, v1g5059, v1g139164, v1g139332, v1g223274, v1g46956, v1g151232, v1g224460 -> ANK repeat
v1g197092, v1g239011, v1g63580, v1g60795, v1g91819, v1g36039, v1g94580, v1g97371, v1g204995, v1g206950, v1g112845, v1g55712, v1g172382, v1g5059, v1g139164, v1g223274, v1g46956, v1g151232, v1g224460 -> ANK repeat
v1g197092, v1g63580, v1g91819, v1g36039, v1g97371, v1g204995, v1g206950, v1g55712, v1g5059, v1g139164, v1g223274, v1g46956, v1g151232, v1g224460 -> ANK repeat
v1g91819, v1g204995, v1g139164, v1g223274, v1g46956 -> Mixed, incl. Enzyme-substrate adaptor activity, and Transmembrane transporter binding
v1g63580, v1g36039, v1g97371, v1g206950, v1g55712, v1g151232, v1g224460 -> ANK repeat
v1g239011, v1g60795, v1g94580, v1g112845, v1g172382 -> RHO GTPases activate PAKs, and ANK repeat
v1g94642, v1g241764, v1g101636, v1g45593, v1g121344, v1g246359, v1g124792, v1g139332 -> Mixed, incl. Ankyrin repeat, and Regulation of barbed-end actin filament capping
v1g209555, v1g72810, v1g17370, v1g127125, v1g193584, v1g195416 -> Mixed, incl. BCL-6 corepressor-like, and ABC transporter type 1, transmembrane domain MetI-like
v1g239023, v1g86098, v1g202102, v1g35673, v1g99940, v1g242001, v1g100333, v1g242496, v1g103923, v1g103940, v1g185711, v1g206870, v1g242886, v1g208279, v1g210691, v1g210692, v1g214364, v1g11117, v1g136508, v1g219455, v1g220144, v1g227634, v1g143998, v1g222008, v1g146125, v1g74783, v1g63622, v1g224141, v1g224142, v1g152490, v1g72322, v1g225986 -> Mixed, incl. Acid phosphatase activity, and Ankyrin repeat domain-containing protein 60
v1g239023, v1g86098, v1g202102, v1g35673, v1g99940, v1g242001, v1g242496, v1g103923, v1g185711, v1g206870, v1g242886, v1g208279, v1g210691, v1g210692, v1g214364, v1g136508, v1g220144, v1g227634, v1g222008, v1g146125, v1g74783, v1g63622, v1g224141, v1g224142, v1g152490, v1g72322, v1g225986 -> Mixed, incl. Iron/zinc purple acid phosphatase-like protein C, and Acid phosphatase activity
v1g239023, v1g86098, v1g99940, v1g103923, v1g185711, v1g206870, v1g242886, v1g208279, v1g210691, v1g210692, v1g136508, v1g220144, v1g227634, v1g222008, v1g146125, v1g74783, v1g63622, v1g224141, v1g224142, v1g152490, v1g72322 -> Iron/zinc purple acid phosphatase-like protein C, and Ankyrin repeat domain-containing protein 60
v1g99940, v1g103923, v1g242886, v1g208279, v1g210691, v1g210692, v1g220144, v1g222008, v1g146125, v1g224141, v1g224142, v1g152490, v1g72322 -> Iron/zinc purple acid phosphatase-like protein C, and Acid phosphatase activity
v1g242886, v1g208279, v1g210692, v1g220144, v1g146125 -> Iron/zinc purple acid phosphatase-like protein C, and Purple acid Phosphatase, N-terminal domain
v1g206870, v1g136508, v1g227634, v1g74783, v1g63622 -> Purple acid Phosphatase, N-terminal domain, and PhoD-like superfamily
v1g100333, v1g103940, v1g11117, v1g219455, v1g143998 -> Heterochromatin assembly by small RNA, and Myosin phosphatase activity
v1g237770, v1g238120, v1g81186, v1g199170, v1g239324, v1g87913, v1g88142, v1g200386, v1g240263, v1g91672, v1g33780, v1g92223, v1g240518, v1g202682, v1g96226, v1g236748, v1g241557, v1g241757, v1g165235, v1g101975, v1g205750, v1g102563, v1g243143, v1g24654, v1g207646, v1g208776, v1g209351, v1g189121, v1g212069, v1g23493, v1g118629, v1g245332, v1g17054, v1g120436, v1g245787, v1g173973, v1g219104, v1g15679, v1g139322, v1g145699, v1g222564, v1g150925, v1g9379, v1g45320, v1g248853, v1g7500, v1g153193 -> Mixed, incl. NCAM signaling for neurite out-growth, and Transmembrane transporter binding
v1g237770, v1g238120, v1g81186, v1g199170, v1g239324, v1g200386, v1g91672, v1g33780, v1g92223, v1g202682, v1g241757, v1g165235, v1g205750, v1g24654, v1g207646, v1g208776, v1g189121, v1g212069, v1g23493, v1g17054, v1g120436, v1g245787, v1g173973, v1g219104, v1g15679, v1g145699, v1g222564, v1g9379, v1g45320, v1g248853, v1g7500, v1g153193 -> Mixed, incl. NCAM signaling for neurite out-growth, and ZU5 domain
v1g237770, v1g238120, v1g199170, v1g239324, v1g200386, v1g33780, v1g92223, v1g202682, v1g241757, v1g165235, v1g205750, v1g24654, v1g207646, v1g208776, v1g189121, v1g212069, v1g17054, v1g120436, v1g245787, v1g173973, v1g219104, v1g15679, v1g145699, v1g222564, v1g9379, v1g248853, v1g153193 -> Mixed, incl. NCAM signaling for neurite out-growth, and ZU5 domain
v1g237770, v1g238120, v1g239324, v1g200386, v1g202682, v1g241757, v1g165235, v1g205750, v1g208776, v1g189121, v1g212069, v1g17054, v1g245787, v1g219104, v1g15679, v1g145699, v1g222564, v1g9379, v1g248853, v1g153193 -> Mixed, incl. NCAM signaling for neurite out-growth, and Axin-like
v1g238120, v1g202682, v1g165235, v1g205750, v1g208776, v1g189121, v1g17054, v1g145699, v1g222564, v1g9379, v1g153193 -> NCAM signaling for neurite out-growth, and Plakin
v1g202682, v1g165235, v1g205750, v1g208776, v1g17054, v1g9379 -> NCAM signaling for neurite out-growth
v1g240296, v1g182102, v1g186929, v1g246398, v1g217387 -> Box C/D RNP complex, and Dip2/Utp12 Family
v1g241757, v1g212069, v1g219104, v1g15679, v1g248853 -> Mixed, incl. Axin-like, and WWE domain, subgroup
v1g87913, v1g88142, v1g240263, v1g240518, v1g236748, v1g241557, v1g101975, v1g102563, v1g243143, v1g209351, v1g245332, v1g150925 -> Mixed, incl. Cell-cell adhesion mediator activity, and Laminin G domain
v1g87913, v1g88142, v1g236748, v1g241557, v1g150925 -> Cell-cell adhesion mediator activity, and Immunoglobulin I-set
v1g177129, v1g238038, v1g238312, v1g83462, v1g159439, v1g198399, v1g35599, v1g87786, v1g161077, v1g162633, v1g240980, v1g203767, v1g204073, v1g241634, v1g183924, v1g204907, v1g185277, v1g108631, v1g108687, v1g113806, v1g244805, v1g244806, v1g244932, v1g116591, v1g116750, v1g117911, v1g118006, v1g212384, v1g245349, v1g191317, v1g246324, v1g192352, v1g128015, v1g237453, v1g235854, v1g247440, v1g131993, v1g132258, v1g135318, v1g135304, v1g175233, v1g175766, v1g220177, v1g820, v1g140667, v1g176085, v1g220857, v1g220980, v1g13190, v1g195622, v1g222122, v1g222183, v1g231431, v1g145856, v1g225518, v1g49557 -> Mixed, incl. Magnesium-dependent protein serine/threonine phosphatase complex, and Protein phosphatase 2A homologues, catalytic domain.
v1g177129, v1g238038, v1g238312, v1g159439, v1g198399, v1g161077, v1g240980, v1g203767, v1g204073, v1g183924, v1g204907, v1g185277, v1g108631, v1g108687, v1g113806, v1g244932, v1g116591, v1g117911, v1g118006, v1g212384, v1g245349, v1g192352, v1g128015, v1g237453, v1g235854, v1g247440, v1g131993, v1g132258, v1g175233, v1g175766, v1g220177, v1g820, v1g140667, v1g176085, v1g220857, v1g220980, v1g195622, v1g222122, v1g231431, v1g225518, v1g49557 -> Mixed, incl. Magnesium-dependent protein serine/threonine phosphatase complex, and Protein phosphatase 2A homologues, catalytic domain.
v1g177129, v1g238312, v1g159439, v1g198399, v1g161077, v1g240980, v1g203767, v1g204073, v1g183924, v1g204907, v1g185277, v1g108631, v1g108687, v1g116591, v1g117911, v1g118006, v1g212384, v1g245349, v1g192352, v1g128015, v1g237453, v1g235854, v1g131993, v1g132258, v1g175766, v1g220177, v1g820, v1g140667, v1g176085, v1g220857, v1g220980, v1g195622, v1g222122, v1g225518, v1g49557 -> Magnesium-dependent protein serine/threonine phosphatase complex, and Protein phosphatase 2A homologues, catalytic domain.
v1g177129, v1g238312, v1g159439, v1g198399, v1g161077, v1g183924, v1g185277, v1g117911, v1g118006, v1g245349, v1g192352, v1g128015, v1g237453, v1g235854, v1g131993, v1g132258, v1g175766, v1g220177, v1g820, v1g220857, v1g220980, v1g195622, v1g222122, v1g49557 -> Magnesium-dependent protein serine/threonine phosphatase complex, and ERKs are inactivated
v1g177129, v1g159439, v1g198399, v1g161077, v1g185277, v1g117911, v1g118006, v1g245349, v1g192352, v1g237453, v1g131993, v1g175766, v1g220177, v1g820, v1g220857, v1g195622, v1g49557 -> Magnesium-dependent protein serine/threonine phosphatase complex, and Serine esterase
v1g159439, v1g161077, v1g185277, v1g192352, v1g237453, v1g131993, v1g220177, v1g820, v1g195622, v1g49557 -> Protein phosphatase type 2A complex, and Serine esterase
v1g161077, v1g192352, v1g237453, v1g220177, v1g195622 -> Protein phosphatase type 2A complex
v1g177129, v1g198399, v1g245349, v1g175766, v1g220857 -> PTPA superfamily, and Protein phosphatase 4 complex
v1g240980, v1g204907, v1g108631, v1g108687, v1g116591, v1g176085 -> Serine-threonine protein phosphatase, N-terminal, and Protein phosphatase inhibitor activity
v1g238038, v1g113806, v1g247440, v1g175233, v1g231431 -> Serine/Threonine protein phosphatase PP2A-like, and Regulation of phosphoprotein phosphatase activity
v1g83462, v1g35599, v1g87786, v1g241634, v1g116750, v1g191317, v1g246324, v1g135318, v1g135304, v1g13190, v1g222183, v1g145856 -> Mixed, incl. FAR/SIN/STRIPAK complex, and Programmed cell death protein 10, dimerisation domain superfamily
v1g35599, v1g87786, v1g116750, v1g246324, v1g145856 -> Programmed cell death protein 10, and Mob1/phocein family
